One subsystem of 16bestgem Fistulifera solaris, a genome-scale metabolic model of Fistulifera solaris: 3 reactions and 14 genes.

reaction | equation | compartment | EC | gene rule | PMID
phosphoglucomutase / phosphopentomutase | α-D-glucopyranose 1-phosphate <-> D-glucopyranose 6-phosphate | cytosol | - | (FisN_21Hh270 and FisN_21Lh270) or (FisN_17Lh227 and FisN_17Hh227) or (FisN_21Hh099 and FisN_21Lh099) or (FisN_8Lh190 and FisN_8Hh190) or (FisN_24Hh151 and FisN_24Lh151) | -
(1->4)-alpha-D-glucan:(1->4)-alpha-D-glucan 6-alpha-D-[(1->4)-alpha-D-glucano]-transferase | a (1→4)-α-D-glucan -> a glycogen | cytosol | - | FisN_4Lh005 and FisN_4Hh005 | -
ADP-glucose:1,4-alpha-D-glucan 4-alpha-D-glucosyltransferase | ADP-α-D-glucose + a (1→4)-α-D-glucan <-> ADP + a (1→4)-α-D-glucan | cytosol | - | FisN_27Hh060 and FisN_27Lh060 | -

Genes: FisN_4Lh005, FisN_4Hh005, FisN_27Hh060, FisN_27Lh060, FisN_21Hh270, FisN_21Lh270, FisN_17Lh227, FisN_17Hh227, FisN_21Hh099, FisN_21Lh099, FisN_8Lh190, FisN_8Hh190, FisN_24Hh151, FisN_24Lh151

Subsystem: glycogen biosynthesis I (from ADP-D-Glucose)